Organism: Cohnella pontilimi. Proteins placed by automatic annotation (unreviewed entries).

Member: glucose-6-phosphate isomerase (EC 5.3.1.9). Genes: pgi (E5161_14580, A0A4U0F8Z0)
  alpha-D-glucose 6-phosphate = beta-D-fructose 6-phosphate [RHEA:11816]
Member: triose-phosphate isomerase (EC 5.3.1.1). Genes: tpiA (E5161_18480, A0A4U0F927)
  D-glyceraldehyde 3-phosphate = dihydroxyacetone phosphate [RHEA:18585]
Member: L-serine ammonia-lyase (EC 4.3.1.17). Genes: sdaAB (E5161_12510, A0A4U0FBD2)
  L-serine = pyruvate + NH4(+) [RHEA:19169]

Pathway: gluconeogenesis (carbohydrate biosynthesis) in Cohnella pontilimi.
